Ascorbate and aldarate metabolism - Streptococcus anginosus SA1
KEGG pathway sans00053
Organism: Streptococcus anginosus SA1 (Prokaryotes > Bacteria > Bacilli > Streptococcus)
The steps and any description are KEGG's general ones. This genome's genes are matched to them by orthology.
Class: Metabolism > Carbohydrate metabolism

Ascorbate degradation, ascorbate => D-xylulose-5P (module M00550, complete in this genome):
1) Ascorbate => L-Ascorbate 6-phosphate. Protein N(pi)-phospho-L-histidine + Ascorbate <=> Protein histidine + L-Ascorbate 6-phosphate (R07671, EC 2.7.1.194). Catalysed by ascorbate PTS system EIIA or EIIAB component: DK43_09065; ascorbate PTS system EIIB component: DK43_09070; ascorbate PTS system EIIC component: DK43_09075.
2) L-Ascorbate 6-phosphate => 3-Dehydro-L-gulonate 6-phosphate. L-Ascorbate 6-phosphate + H2O <=> 3-Dehydro-L-gulonate 6-phosphate (R07677, EC 3.1.1.-). Catalysed by L-ascorbate 6-phosphate lactonase: DK43_09040.
3) 3-Dehydro-L-gulonate 6-phosphate => L-Xylulose 5-phosphate. 3-Dehydro-L-gulonate 6-phosphate + H+ <=> L-Xylulose 5-phosphate + CO2 (R07125, EC 4.1.1.85). Catalysed by 3-dehydro-L-gulonate-6-phosphate decarboxylase: ulaD (DK43_09060).
4) L-Xylulose 5-phosphate => L-Ribulose 5-phosphate. L-Ribulose 5-phosphate <=> L-Xylulose 5-phosphate (R03244, EC 5.1.3.22). Catalysed by L-ribulose-5-phosphate 3-epimerase: DK43_09055.
5) L-Ribulose 5-phosphate <=> D-Xylulose 5-phosphate (R05850, EC 5.1.3.4). Catalysed by L-ribulose-5-phosphate 4-epimerase: araD (DK43_09050).

Further reactions:
UDP-glucose => UDP-glucuronate. UDP-glucose + H2O + 2 NAD+ <=> UDP-glucuronate + 2 NADH + 2 H+ (R00286, EC 1.1.1.22). Catalysed by UDPglucose 6-dehydrogenase: DK43_00860, DK43_04910.

Modules complete in this genome:
Ascorbate degradation, ascorbate => D-xylulose-5P (M00550)
